# C5-Branched dibasic acid metabolism - Sporothrix schenckii
KEGG pathway ssck00660
Organism: Sporothrix schenckii (Eukaryotes > Fungi > Ascomycetes > Sordariomycetes)
Projected from a reference pathway through KEGG orthologs, so not all of it need apply to this organism.
Class: Metabolism > Carbohydrate metabolism

Reactions:
D-erythro-3-Methylmalate <=> 2-Oxobutanoate. 2-Oxobutanoate + CO2 + NADH + H+ <=> D-erythro-3-Methylmalate + NAD+ (R00994, EC 1.1.1.85). Catalysed by 3-isopropylmalate dehydrogenase: SPSK_02487, SPSK_01808.
Pyruvate => (S)-2-Acetolactate. (S)-2-Acetolactate + CO2 <=> 2 Pyruvate (R00226, EC 2.2.1.6). Catalysed by acetolactate synthase I/II/III large subunit: SPSK_06023; acetolactate synthase I/III small subunit: SPSK_00297.
